Exchange and demand reactions in Altererythrobacter xiamenensis CGMCC 1 12494
Subsystem of EMBL GEMs Altererythrobacter xiamenensis CGMCC 1 12494, a genome-scale metabolic model of Altererythrobacter xiamenensis CGMCC 1 12494. It holds 148 reactions.

Boundary reactions, extracellular space, both ways: (S)-Propane-1,2-diol; H2O; H+; 2-Phosphoglycolate; L-Leucine; 3-Methylbutanoic acid; 4-Hydroxybenzaldehyde; L-Alanine; Chloride; L-alanine-D-glutamate-meso-2,6-diaminoheptanedioate-D-alanine; Dextrin; L-Arabinose; L Arabinitol; Acetaldehyde; Acetate; Choline; Phosphate; R Acetoin; Adenosine; Inosine; Ammonium; L-Malate; D-Alanyl-D-alanine; L-Asparagine; D-Alanine; L-Glutamine; Glycine; L-Arginine; AMP; Fe3+; L-Lysine; Ornithine; Arsenite; Arsenate; Potassium; L-Proline; Methanol; Butanol; Butyrate (n-C4:0); Benzaldehyde; Benzoate; Calcium; Catechol; Citrate; Magnesium; Mn2+; Co2+; Zinc; Succinate; Formate; Oxalate; CMP; CO2; Coniferol; P-Cresol; Cu2+; Cu+; O2; L-Cystathionine; L-Glutamate; Cytidine; Diacetyl; Deoxyadenosine; DAMP; Decanoate (n-C10:0); DCMP; Deoxycytidine; DGMP; Deoxyguanosine; D-Serine; DTMP; Deoxyuridine; D-Galacturonate; Ethanolamine; Ethanol; H2; Fe2+; Enterochelin; Fe-enterobactin; Formamide; Folate; D-Fructose; L-Fucose; Fumarate; D-Galactose; Reduced glutathione; D-Glucarate; D-Glucuronate; Glycerol 3-phosphate; Glycine betaine; Glycolate; Glycerol; GMP; Guanosine; Oxidized glutathione; Hydrogen peroxide; Guanine; Hydrogen sulfide; Hypoxanthine; Taurine; Isobutyrate; L-Isoleucine; IMP; Lactose; L-Lactate; Laminaribiose; Laminarin (n=30 repeat units, beta -1,3 glc); Maltoheptaose; Molybdate; Undecaprenyl diphosphate; Nitrite; UMP; Nitrate; Uridine; Octanoate (n-C8:0); Orotate; Phthiocerol dimycocerosate A (Mtb); Propionate (n-C3:0); L-Prolinylglycine; Putrescine; Pyruvate; Sulfate; L-Valine; Spermidine; Salmochelin-S4-Fe-III; Salmochelin-S4; D-Sorbitol; Sulfite; Sulfur; Sucrose; Thymidine; Thymine; Toluene; Trehalose; Thiosulfate; Undecaprenyl phosphate; Xanthine; Xanthosine 5'-phosphate; Xanthosine.

Boundary reactions, cytosol, leaves the system: 2-Octaprenyl-6-hydroxyphenol; P-Cresol; 4-Hydroxy-benzyl alcohol; 5'-deoxyribose; Aminoacetaldehyde; Bis-molybdopterin guanine dinucleotide; Heme O; Lipoate (protein bound); Siroheme.